# Helicoverpa SNPV AC53 AC53C9

Carbohydrate-active enzymes of this genome, by CAZy family (locus or protein name [GenBank protein]).
Taxonomy ID: 1569367
Lineage: Viruses; Viruses incertae sedis; Naldaviricetes; Lefavirales; Baculoviridae; Alphabaculovirus; Alphabaculovirus helarmigerae; Helicoverpa armigera nucleopolyhedrovirus
Glycoside Hydrolases (GH) in 1 proteins; GlycosylTransferases (GT) in 2 proteins; Polysaccharide Lyases (PL) in 1 proteins; Auxiliary Activitys (AA) in 1 proteins; Carbohydrate-Binding Modules (CBM) in 4 proteins

GH18 (1): chitinase [AMN15774.1]
GT1 (1): EGT [AMN15777.1]
GT8 (1): ORF99 [AMN15814.1]
PL23 (1): ODV-E66 [AMN15771.1]
AA10 (1): GP37 [AMN15813.1]
CBM14 (4): VP91 [AMN15766.1]; ORF12 [AMN15876.1]; ORF85 [AMN15852.1]; ORF12 [AMN15876.2]